Methionine biosynthesis in Rhodocyclaceae bacterium Thauera-like

Genome GCA_002863805.1 (Betaproteobacteria); 7 of 10 orthologous groups present.

- ThrA, Homoserine dehydrogenase (COG0460; EC 1.1.1.3): B4966_05340 (AUL99651.1, 436 aa)
  (1) L-homoserine + NAD(+) = L-aspartate 4-semialdehyde + NADH + H(+). (2) L-homoserine + NADP(+) = L-aspartate 4-semialdehyde + NADPH + H(+)
- MetC, Cystathionine gamma-synthase (COG0626; EC 2.5.1.48): B4966_04370 (AUL99489.1, 389 aa), B4966_06020 (AUM01476.1, 382 aa)
  O-succinyl-L-homoserine + L-cysteine = L,L-cystathionine + succinate + H(+)
- MET2, Homoserine O-acetyltransferase (COG2021; EC 2.3.1.31): B4966_14960 (AUM01314.1, 377 aa)
  L-homoserine + acetyl-CoA = O-acetyl-L-homoserine + CoA
- MET17, O-acetylhomoserine sulfhydrylase (COG2873; EC 2.5.1.49): B4966_00650 (AUL98841.1, 428 aa), B4966_04875 (AUL99579.1, 434 aa), B4966_07680 (AUM00053.1, 423 aa)
  O-acetyl-L-homoserine + methanethiol = L-methionine + acetate + H(+)
- MetH1, Methionine synthase I (cobalamin-dependent), methyltransferase domain (COG0646; EC 2.1.1.13): B4966_14790 (AUM01284.1, 1229 aa)
  (6S)-5-methyl-5,6,7,8-tetrahydrofolate + L-homocysteine = (6S)-5,6,7,8-tetrahydrofolate + L-methionine
- MetH2, Methionine synthase I, cobalamin-binding domain (COG1410; EC 2.1.1.13): B4966_14790 (AUM01284.1, 1229 aa)
  (6S)-5-methyl-5,6,7,8-tetrahydrofolate + L-homocysteine = (6S)-5,6,7,8-tetrahydrofolate + L-methionine
- MetK, S-adenosylmethionine synthetase (COG0192; EC 2.5.1.6): B4966_01695 (AUL99031.1, 388 aa)
  L-methionine + ATP + H2O = S-adenosyl-L-methionine + phosphate + diphosphate
Not found in this genome: MetA (COG1897), MetE (COG0620), MetK2 (COG1812)
